(S)-allantoin degradation in Photobacterium lutimaris

Class: Nitrogen metabolism. Proteins placed by automatic annotation (unreviewed entries).

Sub-pathway: allantoate from (S)-allantoin
Step 1 of 1: allantoinase (EC 3.5.2.5). Genes: allB (C9I99_23545, A0A2T3IQD5)
  (S)-allantoin + H2O = allantoate + H(+) [RHEA:17029]
